# Lysine degradation - Lysinibacillus varians
KEGG pathway lgy00310
Organism: Lysinibacillus varians (Prokaryotes > Bacteria > Bacilli > Lysinibacillus)
Projected from a reference pathway through KEGG orthologs, so not all of it need apply to this organism.
Class: Metabolism > Amino acid metabolism

Reactions:
(S)-3-Hydroxybutanoyl-CoA <=> Acetoacetyl-CoA. (S)-3-Hydroxybutanoyl-CoA + NAD+ <=> Acetoacetyl-CoA + NADH + H+ (R01975, EC 1.1.1.35). Catalysed by 3-hydroxyacyl-CoA dehydrogenase: T479_18950.
Acetoacetyl-CoA => Acetyl-CoA. 2 Acetyl-CoA <=> CoA + Acetoacetyl-CoA (R00238, EC 2.3.1.9). Catalysed by acetyl-CoA C-acetyltransferase: T479_02640, T479_06080.
L-Lysine <=> D-Lysine (R00460, EC 5.1.1.10). Catalysed by amino-acid racemase: T479_09290.
[Dihydrolipoyllysine-residue succinyltransferase] S-glutaryldihydrolipoyllysine => Glutaryl-CoA. Glutaryl-CoA + Enzyme N6-(dihydrolipoyl)lysine <=> CoA + [Dihydrolipoyllysine-residue succinyltransferase] S-glutaryldihydrolipoyllysine (R02571, EC 2.3.1.61). Catalysed by 2-oxoglutarate dehydrogenase E2 component (dihydrolipoamide succinyltransferase): T479_11330.
Enzyme N6-(dihydrolipoyl)lysine => Enzyme N6-(lipoyl)lysine. Enzyme N6-(dihydrolipoyl)lysine + NAD+ <=> Enzyme N6-(lipoyl)lysine + NADH + H+ (R07618, EC 1.8.1.4). Catalysed by dihydrolipoyl dehydrogenase: T479_03765, T479_04170, T479_14160.
D-Lysine <=> 6-Amino-2-oxohexanoate. D-Lysine + 2-Oxo acid <=> 6-Amino-2-oxohexanoate + D-Amino acid (R02851, EC 2.6.1.21). Catalysed by D-alanine transaminase: T479_17845.
4-Trimethylammoniobutanal => 4-Trimethylammoniobutanoate. 4-Trimethylammoniobutanal + NAD+ + H2O <=> 4-Trimethylammoniobutanoate + NADH + H+ (R03283, EC 1.2.1.3). Catalysed by aldehyde dehydrogenase (NAD+): T479_10935, T479_08870, T479_03780.
